Arginine biosynthesis in Borreliella burgdorferi B31

Genome GCF_000008685.2 (Spirochaetota); 1 of 12 orthologous groups present.

- ArgF, Ornithine carbamoyltransferase (COG0078; EC 2.1.3.3): BB_RS04270 (WP_002657012.1, 327 aa)
  carbamoyl phosphate + L-ornithine = L-citrulline + phosphate + H(+)
Not found in this genome: ArgA (COG1246), ArgJ (COG1364), ArgB (COG0548), ArgC (COG0002), ArgD (COG0160), ArgD (COG4992), ArgE (COG0624), CarA (COG0505), CarB (COG0458), ArgG (COG0137), ArgH (COG0165)
